MapMan bin: Protein degradation > 26S proteasome > regulatory particle > non-ATPase subunits > RPN10 regulatory component
Species: Ostreococcus lucimarinus
Database: MapMan bin assignment (Mercator4 X4, Ensembl Plants 39)
Identifier: 19.2.2.2.9
Parent bin: Protein degradation > 26S proteasome > regulatory particle > non-ATPase subunits

Genes assigned to this bin (1):
- OSTLU_6757 (predicted protein)
